Butanoate metabolism in Anaerotruncus colihominis ERR1022453
Subsystem of AGORA2 Anaerotruncus colihominis ERR1022453, a genome-scale metabolic model of Anaerotruncus colihominis ERR1022453, version 2.01. It holds 7 reactions and 6 genes.

- crotonoyl-CoA(4-) + proton + Nicotinamide adenine dinucleotide - reduced => Butanoyl-CoA + Nicotinamide adenine dinucleotide in the cytosol. acyl-CoA dehydrogenase (butanoyl-CoA), encoded by ERR1022453.contigs.RAST.CDS.1744 or ERR1022453.contigs.RAST.CDS.3579.
- crotonoyl-CoA(4-) + Oxidized ferredoxin + 2 proton + 2 Nicotinamide adenine dinucleotide - reduced <=> Butanoyl-CoA + Reduced ferredoxin + 2 Nicotinamide adenine dinucleotide in the cytosol. Conversion of crotonoyl-CoA to butyryl-CoA by Bcd-Etf complex, no gene assigned.
- Butanoyl-CoA + hydrogenphosphate <=> Butanoyl phosphate + Coenzyme A in the cytosol. Phosphate butyryltransferase (EC 2.3.1.19), encoded by ERR1022453.contigs.RAST.CDS.4110.
- ATP + Butyrate <=> ADP + Butanoyl phosphate in the cytosol. Butyrate kinase, reversible (EC 2.7.2.7), encoded by ERR1022453.contigs.RAST.CDS.486 or ERR1022453.contigs.RAST.CDS.4111.
- Reduced ferredoxin [cytosol] + Nicotinamide adenine dinucleotide [cytosol] <=> Oxidized ferredoxin [cytosol] + proton [extracellular space] + Nicotinamide adenine dinucleotide - reduced [cytosol]. Ferredoxin:NAD oxidoreductase, generating a proton motive force (EC 1.18.1.3), no gene assigned.
- Acetoacetyl-CoA + proton + Nicotinamide adenine dinucleotide phosphate - reduced => (S)-3-hydroxybutanoyl-CoA(4-) + Nicotinamide adenine dinucleotide phosphate in the cytosol. acetoacetyl-CoA reductase reversible, encoded by ERR1022453.contigs.RAST.CDS.1743.
- (S)-3-hydroxybutanoyl-CoA(4-) <=> (R)-3-hydroxybutanoyl-CoA(4-) in the cytosol. (S)-3-Hydroxybutanoyl-coa[c] 3-epimerase (EC 5.1.2.3), no gene assigned.

Genes: ERR1022453.contigs.RAST.CDS.1744, ERR1022453.contigs.RAST.CDS.3579, ERR1022453.contigs.RAST.CDS.486, ERR1022453.contigs.RAST.CDS.4111, ERR1022453.contigs.RAST.CDS.4110, ERR1022453.contigs.RAST.CDS.1743